DTTP biosynthesis in Acinetobacter bohemicus

Class: Pyrimidine metabolism. Proteins placed by automatic annotation (unreviewed entries).

Member: thymidylate synthase (EC 2.1.1.45). Genes: thyA (SAMN05444586_1002121, A0A1I6PHY4)
  dUMP + (6R)-5,10-methylene-5,6,7,8-tetrahydrofolate = 7,8-dihydrofolate + dTMP [RHEA:12104]
